Protein lipoylation via endogenous pathway in Aureimonas phyllosphaerae

Class: Protein modification. Proteins placed by automatic annotation (unreviewed entries).

Sub-pathway: protein N(6)-(lipoyl)lysine from octanoyl-[acyl-carrier-protein]
Step 1 of 2: lipoyl(octanoyl) transferase (EC 2.3.1.181). Genes: lipB (GGR05_000915, A0A7W6BMN5)
  octanoyl-[ACP] + L-lysyl-[protein] = N(6)-octanoyl-L-lysyl-[protein] + holo-[ACP] + H(+) [RHEA:17665]
Step 2 of 2: lipoyl synthase (EC 2.8.1.8). Genes: lipA (GGR05_000969, A0A7W6BTM8)
  [[Fe-S] cluster scaffold protein carrying a second [4Fe-4S](2+) cluster] + N(6)-octanoyl-L-lysyl-[protein] + 2 oxidized [2Fe-2S]-[ferredoxin] + 2 S-adenosyl-L-methionine + 4 H(+) = [[Fe-S] cluster scaffold protein] + N(6)-[(R)-dihydrolipoyl]-L-lysyl-[protein] + 4 Fe(3+) + 2 hydrogen sulfide + 2 5'-deoxyadenosine + 2 L-methionine + 2 reduced [2Fe-2S]-[ferredoxin] [RHEA:16585]
